# GPC2
Organism: Homo sapiens
Evidence: text mining, prediction, high-throughput screens or automatic expansion of pathway diagrams; not curated as such by hand
Identifier: Q8N158
Protein name: Glypican-2

Text-mined or predicted regulation:
Transcription factors without a cited paper, each regulates transcription of GPC2: CTCF, EGR1, FOS, TFAP2C [PAZAR, DoRothEA confidence D]